MapMan bin: Protein modification > glycosylation > N-linked glycosylation > complex N-glycan maturation > class-II glucosidase II heterodimer > subunit beta
Species: Triticum aestivum
Database: MapMan bin assignment (PLAZA 5.0)
Identifier: 18.1.1.6.2.2
Parent bin: Protein modification > glycosylation > N-linked glycosylation > complex N-glycan maturation > class-II glucosidase II heterodimer

Genes assigned to this bin (3):
- LOC123061109 (glucosidase 2 subunit beta)
- LOC123069696 (glucosidase 2 subunit beta)
- LOC123078181 (glucosidase 2 subunit beta)
